5-phospho-alpha-D-ribose 1-diphosphate biosynthesis in Thermococcus celer Vu 13 = JCM 8558

Class: Metabolic intermediate biosynthesis. Proteins placed by automatic annotation (unreviewed entries).

Sub-pathway: 5-phospho-alpha-D-ribose 1-diphosphate from D-ribose 5-phosphate (route I)
Step 1 of 1: ribose-phosphate diphosphokinase (EC 2.7.6.1). Genes: prs (A3L02_05880, A0A218P2G8)
  D-ribose 5-phosphate + ATP = 5-phospho-alpha-D-ribose 1-diphosphate + AMP + H(+) [RHEA:15609]
